Glycogen biosynthesis in Bos indicus x Bos taurus

Class: Glycan biosynthesis. Proteins placed by automatic annotation (unreviewed entries).

Member: glycogen(starch) synthase (EC 2.4.1.11). Genes: GYS1 (A0A4W2CJ22), GYS2 (A0A4W2EYC5)
  [(1->4)-alpha-D-glucosyl](n) + UDP-alpha-D-glucose = [(1->4)-alpha-D-glucosyl](n+1) + UDP + H(+) [RHEA:18549]
Member: UTP--glucose-1-phosphate uridylyltransferase (EC 2.7.7.9). Genes: UGP2 (A0A4W2CCV6)
  alpha-D-glucose 1-phosphate + UTP + H(+) = UDP-alpha-D-glucose + diphosphate [RHEA:19889]
